Alginate biosynthesis in Kutzneria buriramensis

Class: Glycan biosynthesis. Proteins placed by automatic annotation (unreviewed entries).

Other members. Genes: BCF44_104346 (A0A3E0HUZ3)
